One subsystem of EMBL GEMs Rheinheimera baltica DSM 14885, a genome-scale metabolic model of Rheinheimera baltica DSM 14885: 3 reactions and 3 genes.
The model file names no subsystems; reactions are grouped by the subsystem or pathway that their identifiers have in BiGG, VMH, KEGG or MetaCyc, so a group may be only a fragment of its pathway.

- Reduced FMN + O2 + Taurine → Aminoacetaldehyde + FMN + H+ + H2O + Sulfite in the cytosol. FMNH2 dependent monooxygenase, no gene assigned.
- Aminoacetaldehyde + H2O + NAD+ → Glycine + 2 H+ + NADH in the cytosol. Aminoacetaldehyde oxidation, encoded by WP_027670693.1.
- 5 H+ + 3 NADPH + Sulfite → 3 H2O + Hydrogen sulfide + 3 NADP+ in the cytosol. Sulfite reductase (NADPH2) (EC 1.8.1.2), encoded by WP_027669401.1 and WP_027669402.1.

Genes: WP_027670693.1, WP_027669401.1, WP_027669402.1

Subsystem: Sulfur metabolism